# Glycerolipid metabolism - Glutamicibacter ectropisis
KEGG pathway gey00561
Organism: Glutamicibacter ectropisis (Prokaryotes > Bacteria > Actinomycetota > Glutamicibacter)
Projected from a reference pathway through KEGG orthologs, so not all of it need apply to this organism.
Only part of this genome's gene assignments is listed here.
Class: Metabolism > Lipid metabolism

Reactions
- sn-Glycerol 3-phosphate => Glycerol. sn-Glycerol 3-phosphate + H2O <=> Glycerol + Orthophosphate (R00841, EC 3.1.3.21). Catalysed by glycerol-1-phosphatase: QMQ05_05340.
- Glycerol => sn-Glycerol 3-phosphate. ATP + Glycerol <=> ADP + sn-Glycerol 3-phosphate (R00847, EC 2.7.1.30). Catalysed by glycerol kinase: glpK (QMQ05_08340).
- D-Glyceraldehyde <=> D-Glycerate. D-Glyceraldehyde + NAD+ + H2O <=> D-Glycerate + NADH + H+ (R01752, EC 1.2.1.3). Catalysed by aldehyde dehydrogenase (NAD+): QMQ05_00370.
